Ubiquinone biosynthesis in Pseudemcibacter aquimaris Y4

Genome GCF_028869115.1 (Alphaproteobacteria); 7 of 9 orthologous groups present.

- UbiA, 4-hydroxybenzoate polyprenyltransferase (COG0382; EC 2.5.1.39): KW060_RS02095 (WP_249036824.1, 318 aa)
  an all-trans-polyprenyl diphosphate + 4-hydroxybenzoate = a 4-hydroxy-3-(all-trans-polyprenyl)benzoate + diphosphate
- UbiD, 3-polyprenyl-4-hydroxybenzoate decarboxylase catalytic subunit (COG0043; EC 4.1.1.98): KW060_RS02080 (WP_249036821.1, 494 aa)
  a 4-hydroxy-3-(all-trans-polyprenyl)benzoate + H(+) = a 2-(all-trans-polyprenyl)phenol + CO2
- UbiX, 3-polyprenyl-4-hydroxybenzoate decarboxylase partner subunit (COG0163; EC 2.5.1.129): KW060_RS13455 (WP_249035905.1, 190 aa)
  dimethylallyl phosphate + FMNH2 = prenylated FMNH2 + phosphate
- UbiH, 2-polyprenyl-6-methoxyphenol hydroxylase (COG0654; EC 1.14.13.240): KW060_RS14115 (WP_249036044.1, 781 aa), KW060_RS14765 (WP_249036198.1, 408 aa)
  a 2-(all-trans-polyprenyl)phenol + NADPH + O2 + H(+) = a 3-(all-trans-polyprenyl)benzene-1,2-diol + NADP(+) + H2O
- AarF, Probable protein kinase of UbiI (COG0661): KW060_RS15805 (WP_249036415.1, 509 aa)
- UbiG, 2-polyprenyl-6-hydroxyphenol methylase (COG2227; EC 2.1.1.222): KW060_RS15325 (WP_249036321.1, 255 aa)
  a 3-(all-trans-polyprenyl)benzene-1,2-diol + S-adenosyl-L-methionine = a 2-methoxy-6-(all-trans-polyprenyl)phenol + S-adenosyl-L-homocysteine + H(+)
- COQ7, Demethoxyubiquinone hydroxylase (COG2941; EC 1.14.99.60): KW060_RS00950 (WP_249036603.1, 186 aa)
  a 5-methoxy-2-methyl-3-(all-trans-polyprenyl)benzene-1,4-diol + AH2 + O2 = a 3-demethylubiquinol + A + H2O
Not found in this genome: UbiC (COG3161), COQ4 (COG5031)
